MapMan bin: Protein biosynthesis > translation initiation > Pre-Initiation Complex (PIC) module > eIF1 PIC assembly factor activity
Species: Solanum lycopersicum
Database: MapMan bin assignment (MapMan store resource 539)
Identifier: 17.3.1.1
Parent bin: Protein biosynthesis > translation initiation > Pre-Initiation Complex (PIC) module
Child terms with annotated genes: Protein biosynthesis > translation initiation > Pre-Initiation Complex (PIC) module > eIF1 PIC assembly factor activity > assembly factor (eIF1) (5); Protein biosynthesis > translation initiation > Pre-Initiation Complex (PIC) module > eIF1 PIC assembly factor activity > assembly factor (eIF1A) (2)

Protein biosynthesis > translation initiation > Pre-Initiation Complex (PIC) module > eIF1 PIC assembly factor activity > assembly factor (eIF1) (5):
- LOC101247541 (protein translation factor SUI1 homolog)
- LOC101247963 (protein translation factor SUI1 homolog)
- LOC101257046 (protein translation factor SUI1 homolog 1)
- LOC101257488 (protein translation factor SUI1 homolog)
- LOC104649507 (protein translation factor SUI1 homolog)

Protein biosynthesis > translation initiation > Pre-Initiation Complex (PIC) module > eIF1 PIC assembly factor activity > assembly factor (eIF1A) (2):
- LOC101248917 (S1-like RNA-binding domain-containing protein)
- LOC101253491 (eukaryotic translation initiation factor 1A)
